Porphyrin metabolism - Proteus sp. CD3
KEGG pathway prot00860
Organism: Proteus sp. CD3 (Prokaryotes > Bacteria > Enterobacteria > Proteus)
The steps and any description are KEGG's general ones. This genome's genes are matched to them by orthology.
Class: Metabolism > Metabolism of cofactors and vitamins

Porphyrins are a group of chemical compounds with the backbone ring structure consisting of four linked pyrrole units. Metal complexes of porphyrins, as well as those of corrinoids with the one-carbon shorter ring structure, play important biological roles. They include iron-containing heme, magnesium-containing chlorophyll, nickel-containing coenzyme F430 and cobalt-containing cobamide (such as vitamin B12 coenzyme) as shown in this map.

Heme biosynthesis, plants and bacteria, glutamate => heme (module M00121, complete in this genome):
(1) L-Glutamate => L-Glutamyl-tRNA(Glu). tRNA(Glu) + L-Glutamate + ATP <=> L-Glutamyl-tRNA(Glu) + Diphosphate + AMP (R05578, EC 6.1.1.17). Catalysed by glutamyl-tRNA synthetase: BTA34_10830.
(2) L-Glutamyl-tRNA(Glu) => (S)-4-Amino-5-oxopentanoate. L-Glutamyl-tRNA(Glu) + NADPH + H+ <=> (S)-4-Amino-5-oxopentanoate + tRNA(Glu) + NADP+ (R04109, EC 1.2.1.70). Catalysed by glutamyl-tRNA reductase: BTA34_08515.
(3) (S)-4-Amino-5-oxopentanoate => 5-Aminolevulinate. 5-Aminolevulinate <=> (S)-4-Amino-5-oxopentanoate (R02272, EC 5.4.3.8). Catalysed by glutamate-1-semialdehyde 2,1-aminomutase: BTA34_02745.
(4) 5-Aminolevulinate => Porphobilinogen. 2 5-Aminolevulinate <=> Porphobilinogen + 2 H2O (R00036, EC 4.2.1.24). Catalysed by porphobilinogen synthase: BTA34_08765.
(5) Porphobilinogen => Hydroxymethylbilane. 4 Porphobilinogen + H2O <=> Hydroxymethylbilane + 4 Ammonia (R00084, EC 2.5.1.61). Catalysed by hydroxymethylbilane synthase: BTA34_17905.
(6) Hydroxymethylbilane => Uroporphyrinogen III. Hydroxymethylbilane <=> Uroporphyrinogen III + H2O (R03165, EC 4.2.1.75). Catalysed by uroporphyrinogen-III synthase: BTA34_17900.
(7) Uroporphyrinogen III => Coproporphyrinogen III. Uroporphyrinogen III <=> Coproporphyrinogen III + 4 CO2 (R03197, EC 4.1.1.37). Catalysed by uroporphyrinogen decarboxylase: BTA34_15175.
(8) Coproporphyrinogen III => Protoporphyrinogen IX. Coproporphyrinogen III + Oxygen <=> Protoporphyrinogen IX + 2 CO2 + 2 H2O (R03220, EC 1.3.3.3). Catalysed by coproporphyrinogen III oxidase: BTA34_10945. Alternatively: Coproporphyrinogen III + 2 S-Adenosyl-L-methionine <=> Protoporphyrinogen IX + 2 CO2 + 2 L-Methionine + 2 5'-Deoxyadenosine (R06895, EC 1.3.98.3). Catalysed by oxygen-independent coproporphyrinogen III oxidase: BTA34_15705.
(9) Protoporphyrinogen IX => Protoporphyrin. Protoporphyrinogen IX + 3 Quinone <=> Protoporphyrin + 3 Hydroquinone (R09489, EC 1.3.5.3). Catalysed by menaquinone-dependent protoporphyrinogen oxidase: BTA34_00755.
(10) Protoporphyrin => Heme. Protoporphyrin + Fe2+ <=> Heme + 2 H+ (R00310, EC 4.98.1.1). Catalysed by protoporphyrin/coproporphyrin ferrochelatase: BTA34_12815.

Siroheme biosynthesis, glutamyl-tRNA => siroheme (module M00846, complete in this genome):
(1) L-Glutamyl-tRNA(Glu) => (S)-4-Amino-5-oxopentanoate. Reaction R04109 (BTA34_08515), as in step 2 of module M00121.
(2) (S)-4-Amino-5-oxopentanoate => 5-Aminolevulinate. Reaction R02272 (BTA34_02745), as in step 3 of module M00121.
(3) 5-Aminolevulinate => Porphobilinogen. Reaction R00036 (BTA34_08765), as in step 4 of module M00121.
(4) Porphobilinogen => Hydroxymethylbilane. Reaction R00084 (BTA34_17905), as in step 5 of module M00121.
(5) Hydroxymethylbilane => Uroporphyrinogen III. Reaction R03165 (BTA34_17900), as in step 6 of module M00121.
(6) Uroporphyrinogen III => Precorrin 2. 2 S-Adenosyl-L-methionine + Uroporphyrinogen III <=> 2 S-Adenosyl-L-homocysteine + Precorrin 2 (R03194, EC 2.1.1.107). Catalysed by uroporphyrin-III C-methyltransferase / precorrin-2 dehydrogenase / sirohydrochlorin ferrochelatase: BTA34_08870, BTA34_13055; uroporphyrin-III C-methyltransferase: BTA34_17895.
(7) Precorrin 2 => Sirohydrochlorin. Precorrin 2 + NAD+ <=> Sirohydrochlorin + NADH + H+ (R03947, EC 1.3.1.76). Catalysed by uroporphyrin-III C-methyltransferase / precorrin-2 dehydrogenase / sirohydrochlorin ferrochelatase: BTA34_08870, BTA34_13055.
(8) Sirohydrochlorin => Siroheme. Siroheme + 2 H+ <=> Fe2+ + Sirohydrochlorin (R02864, EC 4.99.1.4). Catalysed by uroporphyrin-III C-methyltransferase / precorrin-2 dehydrogenase / sirohydrochlorin ferrochelatase: BTA34_08870, BTA34_13055.

Further reactions:
* Cob(II)yrinate a,c diamide => Adenosyl cobyrinate a,c diamide. 2 ATP + 2 Cob(II)yrinate a,c diamide + [Reduced NADPH---hemoprotein reductase] <=> 2 Triphosphate + 2 Adenosyl cobyrinate a,c diamide + [Oxidized NADPH---hemoprotein reductase] (R12184, EC 2.5.1.17). Catalysed by cob(I)alamin adenosyltransferase: BTA34_06995.
* Coproporphyrin III => Fe-coproporphyrin III. Fe-coproporphyrin III + 2 H+ <=> Coproporphyrin III + Fe2+ (R11329, EC 4.99.1.9). Catalysed by protoporphyrin/coproporphyrin ferrochelatase: BTA34_12815.
* Cob(I)yrinate a,c diamide => Adenosyl cobyrinate a,c diamide. Cob(I)yrinate a,c diamide + ATP <=> Adenosyl cobyrinate a,c diamide + Triphosphate (R05220, EC 2.5.1.17). Catalysed by cob(I)alamin adenosyltransferase: BTA34_06995.
* Uroporphyrinogen I => Coproporphyrinogen I. Uroporphyrinogen I <=> Coproporphyrinogen I + 4 CO2 (R04972, EC 4.1.1.37). Catalysed by uroporphyrinogen decarboxylase: BTA34_15175.
* Fe2+ => Fe3+. Oxygen + 4 Fe2+ + 4 H+ <=> 4 Fe3+ + 2 H2O (R00078, EC 1.16.3.1). Catalysed by bacterioferritin: BTA34_17485.
* Heme => Heme O. Heme + H2O + trans,trans-Farnesyl diphosphate <=> Heme O + Diphosphate (R07411, EC 2.5.1.141). Catalysed by heme o synthase: BTA34_02200.
* Cob(I)alamin => Cobamide coenzyme. ATP + Cob(I)alamin <=> Triphosphate + Cobamide coenzyme (R01492, EC 2.5.1.17). Catalysed by cob(I)alamin adenosyltransferase: BTA34_06995.
* Cobinamide => Adenosyl cobinamide. ATP + Cobinamide <=> Triphosphate + Adenosyl cobinamide (R07268, EC 2.5.1.17). Catalysed by cob(I)alamin adenosyltransferase: BTA34_06995.

Compounds on the reference map, across all species:
L-Glutamate; Heme; Glycine; L-Threonine; Cobamide coenzyme; 5-Aminolevulinate; Bilirubin; Biliverdin; Cytochrome c; Cob(II)alamin; Siroheme; Cob(I)alamin; Porphobilinogen; Aquacob(III)alamin; Hydroxymethylbilane; Uroporphyrinogen III; Protoporphyrinogen IX; Hemoglobin; Chlorophyllide; Protoporphyrin; Precorrin 2; Uroporphyrin III; 4,5-Dioxopentanoate; Cyanocobalamin; Protochlorophyllide; L-Glutamyl-tRNA(Glu); Transferrin[Fe(II)]2; Dimethylbenzimidazole; Transferrin[Fe(III)]2; (R)-1-Aminopropan-2-ol; Coproporphyrinogen III; Aminoimidazole ribotide; Magnesium protoporphyrin; (S)-4-Amino-5-oxopentanoate; D-1-Aminopropan-2-ol O-phosphate; Magnesium protoporphyrin monomethyl ester; N1-(5-Phospho-alpha-D-ribosyl)-5,6-dimethylbenzimidazole; Chlorophyll a; Chlorophyll b; Uroporphyrinogen I; Uroporphyrin I; Coproporphyrinogen I; Coproporphyrin I; Coproporphyrin III; Precorrin 3A; Cobyrinate; Cobinamide; alpha-Ribazole; Coenzyme F430; Sirohydrochlorin; Apoferritin; Apotransferrin; Oxyhemoglobin; Myoglobin; Cytochrome a; Catalase; Peroxidase; (3Z)-Phycocyanobilin; Bilirubin beta-diglucuronide; L-Urobilinogen; I-Urobilinogen; D-Urobilinogen; L-Urobilin; Urobilin; D-Urobilin; Pheophytin a; Bacteriopheophytin; (3Z)-Phycoerythrobilin; (3Z)-Phytochromobilin; Precorrin 6Y; Precorrin 6X; Hydrogenobyrinate; Precorrin 3B; Precorrin 4; Precorrin 8X; Precorrin 5; Hydrogenobyrinate a,c diamide; Cob(II)yrinate a,c diamide; Cob(I)yrinate a,c diamide; Adenosyl cobyrinate a,c diamide; Adenosyl cobyrinate hexaamide; Adenosyl cobinamide; Adenosyl cobinamide phosphate; Adenosine-GDP-cobinamide; Bacteriochlorophyll a; Bacteriochlorophyll b; Cobalt-sirohydrochlorin; Cobalt-precorrin 4; Cobalt-precorrin 6; Cobalt-dihydro-precorrin 6; Cobalt-precorrin 8; 15,16-Dihydrobiliverdin; 13(1)-Hydroxy-magnesium-protoporphyrin IX 13-monomethyl ester; 13(1)-Oxo-magnesium-protoporphyrin IX 13-monomethyl ester; Divinylprotochlorophyllide; Divinyl chlorophyllide a; Divinylchlorophyll a; Zn-Bacteriochlorophyll a; L-Threonine O-3-phosphate; Fe2+; Fe3+; Heme A; Heme O; Cobalt-precorrin 5A; Cobalt-precorrin 5B; Cobalt-precorrin 7; 7(1)-Hydroxychlorophyllide a; Chlorophyllide b; Cobalt-factor III; Pheophorbide a; Red chlorophyll catabolite; Pyropheophorbide a; Primary fluorescent chlorophyll catabolite; 7(1)-Hydroxychlorophyll a; 3-Vinylbacteriochlorophyllide a; 3-Hydroxyethylbacteriochlorophyllide a; 3-Hydroxyethylchlorophyllide a; Bacteriochlorophyllide a; Bacteriochlorophyllide b; 8-Ethyl-12-methyl-3-vinylbacteriochlorophyllide d; Bacteriochlorophyllide d; Bacteriochlorophyllide c; Bacteriochlorophyll d; Bacteriochlorophyll c; Ferritin; 5-Oxo-delta-bilirubin; Geranylgeranyl bacteriochlorophyllide a; Fe-coproporphyrin III; 8,12-Diethyl-3-vinylbacteriochlorophyllide d; 12-Ethyl-8-propyl-3-vinylbacteriochlorophyllide d; 12-Ethyl-8-isobutyl-3-vinylbacteriochlorophyllide d; 8-Ethyl-12-methylbacteriochlorophyllide d; 8,12-Diethylbacteriochlorophyllide d; 12-Ethyl-8-propylbacteriochlorophyllide d; 12-Ethyl-8-isobutylbacteriochlorophyllide d; Geranylgeranyl bacteriochlorophyllide b; Nickel-sirohydrochlorin; Nickel-sirohydrochlorin a,c-diamide; 15,17(3)-Seco-F430-17(3)-acid; Bacteriochlorophyllide e; Biliverdin-IX-delta; Biliverdin-IX-beta; 5-Hydroxybenzimidazole; 12,18-Didecarboxysiroheme; Dihydro-heme d1; Heme d1; 5-Methoxybenzimidazole; 5-Methoxy-6-methylbenzimidazole

Modules complete in this genome:
* Heme biosynthesis, plants and bacteria, glutamate => heme (M00121)
* Siroheme biosynthesis, glutamyl-tRNA => siroheme (M00846)

Related pathways:
* Purine metabolism; Alanine, aspartate and glutamate metabolism; Glycine, serine and threonine metabolism; Riboflavin metabolism
